RNA processing > organelle machinery > RNA modification > C-to-U RNA editing > PPR-type RNA editing factor activities > RNA editing factor (SEL1/PDM1)
Malus domestica, MapMan bin assignment (PLAZA 5.0)

Identifier: 16.11.3.3.4.39
Parent bin: RNA processing > organelle machinery > RNA modification > C-to-U RNA editing > PPR-type RNA editing factor activities

Genes assigned to this bin (1):
- MD15G1361300
